A KEGG organism pathway
Organism: Methylacidiphilum caldifontis (Prokaryotes > Bacteria > Verrucomicrobiota > Methylacidiphilum)
Derived from the reference map by orthology, which does not show that the pathway is active here.

Reaction sequence 1
1. L-Serine <=> O-Acetyl-L-serine. L-Serine + Acetyl-CoA <=> O-Acetyl-L-serine + CoA (R00586, EC 2.3.1.30). Catalysed by serine O-acetyltransferase: IT6_06440.
2. O-Acetyl-L-serine + Hydrogen sulfide => L-Cysteine. O-Acetyl-L-serine + Hydrogen sulfide <=> L-Cysteine + Acetate (R00897, EC 2.5.1.47). Catalysed by cysteine synthase: cysK (IT6_07355).

Reaction sequence 2 (genes listed for only part of it)
1. L-Aspartate => 4-Phospho-L-aspartate. ATP + L-Aspartate <=> ADP + 4-Phospho-L-aspartate (R00480, EC 2.7.2.4). Catalysed by aspartate kinase: IT6_05060.
2. 4-Phospho-L-aspartate => L-Aspartate 4-semialdehyde. L-Aspartate 4-semialdehyde + Orthophosphate + NADP+ <=> 4-Phospho-L-aspartate + NADPH + H+ (R02291, EC 1.2.1.11). Catalysed by aspartate-semialdehyde dehydrogenase: IT6_10100.
3. L-Aspartate 4-semialdehyde <=> L-Homoserine. L-Homoserine + NAD+ <=> L-Aspartate 4-semialdehyde + NADH + H+ (R01773, EC 1.1.1.3). Catalysed by homoserine dehydrogenase: IT6_02910. Alternatively: L-Homoserine + NADP+ <=> L-Aspartate 4-semialdehyde + NADPH + H+ (R01775, EC 1.1.1.3). Catalysed by homoserine dehydrogenase: IT6_02910.
4. L-Homoserine <=> O-Succinyl-L-homoserine. Reaction R01777. No gene is listed for this step.
5. O-Succinyl-L-homoserine => L-Cystathionine. Reaction R03260. No gene is listed for this step.
6. From the product of step 3: L-Homoserine => O-Phospho-L-homoserine. ATP + L-Homoserine <=> ADP + O-Phospho-L-homoserine (R01771, EC 2.7.1.39). Catalysed by homoserine kinase: thrB (IT6_06155).
7. O-Phospho-L-homoserine => L-Cystathionine. Reaction R13363. No gene is listed for this step.
8. L-Cystathionine => L-Homocysteine. Reaction R01286. No gene is listed for this step.
9. L-Homocysteine => L-Methionine. 5-Methyltetrahydrofolate + L-Homocysteine <=> Tetrahydrofolate + L-Methionine (R00946, EC 2.1.1.13). Catalysed by methionine synthase / methylenetetrahydrofolate reductase (NADH): IT6_09245. Alternatively: 5-Methyltetrahydropteroyltri-L-glutamate + L-Homocysteine <=> Tetrahydropteroyltri-L-glutamate + L-Methionine (R04405, EC 2.1.1.14). Catalysed by 5-methyltetrahydropteroyltriglutamate--homocysteine methyltransferase: metE (IT6_07505).

Reaction sequence 3 (genes listed for only part of it)
1. L-Methionine => S-Adenosyl-L-methionine. Orthophosphate + Diphosphate + S-Adenosyl-L-methionine <=> ATP + L-Methionine + H2O (R00177, EC 2.5.1.6). Catalysed by S-adenosylmethionine synthetase: IT6_03375.
2. S-Adenosyl-L-methionine => S-Adenosyl-L-homocysteine. Reaction R04858. No gene is listed for this step.
3. S-Adenosyl-L-homocysteine => L-Homocysteine. S-Adenosyl-L-homocysteine + H2O <=> Adenosine + L-Homocysteine (R00192, EC 3.13.2.1). Catalysed by adenosylhomocysteinase: IT6_03370.
4. L-Serine + L-Homocysteine => L-Cystathionine. Reaction R01290. No gene is listed for this step.

Further reactions
- 5'-Methylthioadenosine => 5-Methylthio-D-ribose. 5'-Methylthioadenosine + H2O <=> Adenine + 5-Methylthio-D-ribose (R01401, EC 3.2.2.9). Catalysed by adenosylhomocysteine nucleosidase: IT6_08025.
- 5'-Methylthioadenosine => S-Methyl-5-thio-D-ribose 1-phosphate. 5'-Methylthioadenosine + Orthophosphate <=> Adenine + S-Methyl-5-thio-D-ribose 1-phosphate (R01402, EC 2.4.2.28). Catalysed by purine-nucleoside/S-methyl-5'-thioadenosine phosphorylase / adenosine deaminase: IT6_04635.
- S-Adenosyl-L-homocysteine => S-Ribosyl-L-homocysteine. S-Adenosyl-L-homocysteine + H2O <=> S-Ribosyl-L-homocysteine + Adenine (R00194, EC 3.2.2.9). Catalysed by adenosylhomocysteine nucleosidase: IT6_08025.
- 5'-Methylthioadenosine => 5'-S-Methyl-5'-thioinosine. 5'-Methylthioadenosine + H2O <=> 5'-S-Methyl-5'-thioinosine + Ammonia (R09660, EC 3.5.4.31). Catalysed by 5-methylthioadenosine/S-adenosylhomocysteine deaminase: IT6_10115.
- L-Aspartate 4-semialdehyde => L-Homocysteine. Hydrogen sulfide + L-Aspartate 4-semialdehyde + 2 Reduced ferredoxin + 2 H+ <=> L-Homocysteine + H2O + 2 Oxidized ferredoxin (R12505, EC 2.8.1.16). Catalysed by L-aspartate semialdehyde sulfurtransferase ferredoxin: IT6_00590.
- S-Inosyl-L-homocysteine => S-Adenosyl-L-homocysteine. S-Adenosyl-L-homocysteine + H2O <=> S-Inosyl-L-homocysteine + Ammonia (R00193, EC 3.5.4.28). Catalysed by 5-methylthioadenosine/S-adenosylhomocysteine deaminase: IT6_10115.
- 2-Oxobutanoate <=> (S)-2-Aminobutanoate. (S)-2-Aminobutanoate + 2-Oxoglutarate <=> 2-Oxobutanoate + L-Glutamate (R10991, EC 2.6.1.42). Catalysed by branched-chain amino acid aminotransferase: ilvE (IT6_07245).
- 3-Sulfino-L-alanine => 3-Sulfinylpyruvate. 3-Sulfino-L-alanine + 2-Oxoglutarate <=> 3-Sulfinylpyruvate + L-Glutamate (R02619, EC 2.6.1.1). Catalysed by aspartate aminotransferase: IT6_00145.
- Mercaptopyruvate => Pyruvate. Mercaptopyruvate + Thioredoxin <=> Hydrogen sulfide + Pyruvate + Thioredoxin disulfide (R03105, EC 2.8.1.2). Catalysed by thiosulfate/3-mercaptopyruvate sulfurtransferase: IT6_01120, IT6_04135.
- L-Cysteine <=> Mercaptopyruvate. L-Cysteine + 2-Oxoglutarate <=> Mercaptopyruvate + Glutamate (R00896, EC 2.6.1.1). Catalysed by aspartate aminotransferase: IT6_00145.
- L-Cysteate <=> 3-Sulfopyruvate. L-Cysteate + 2-Oxoglutarate <=> 3-Sulfopyruvate + L-Glutamate (R02433, EC 2.6.1.1). Catalysed by aspartate aminotransferase: IT6_00145.
- 3-Phosphonooxypyruvate <=> 3-Phospho-D-glycerate. 3-Phospho-D-glycerate + NAD+ <=> 3-Phosphonooxypyruvate + NADH + H+ (R01513, EC 1.1.1.95). Catalysed by D-3-phosphoglycerate dehydrogenase / 2-oxoglutarate reductase: IT6_00570.
- O-Phospho-L-serine => L-Cysteine. O-Phospho-L-serine + Hydrogen sulfide <=> L-Cysteine + Orthophosphate (R07274, EC 2.5.1.47). Catalysed by cysteine synthase: cysK.
- (2R)-3-Sulfolactate <=> 3-Sulfopyruvate. (2R)-3-Sulfolactate + NAD+ <=> 3-Sulfopyruvate + NADH + H+ (R07136, EC 1.1.1.37). Catalysed by malate dehydrogenase: mdh (IT6_00130).

This pathway is Cysteine and methionine metabolism - Methylacidiphilum caldifontis.
KEGG pathway mcao00270
Class: Metabolism > Amino acid metabolism

Cysteine and methionine are sulfur-containing amino acids. Cysteine is synthesized from serine through different pathways in different organism groups. In bacteria and plants, cysteine is converted from serine (via acetylserine) by transfer of hydrogen sulfide. In animals, methionine-derived homocysteine is used as sulfur source and its condensation product with serine (cystathionine) is converted to cysteine. Cysteine is metabolized to pyruvate in multiple routes. Methionine is an essential amino acid, which animals cannot synthesize. In bacteria and plants, methionine is synthesized from aspartate. S-Adenosylmethionine (SAM), synthesized from methionine and ATP, is a methyl group donor in many important transfer reactions including DNA methylation for regulation of gene expression. SAM may also be used to regenerate methionine in the methionine salvage pathway.

Modules complete in this genome
- Cysteine biosynthesis, serine => cysteine (M00021)
